# "metal handling > binding, chelation and storage;amino acid metabolism

Organism: Chlamydomonas reinhardtii
Source: MapMan bin assignment (MapMan 3, JGI v5.5)

"metal handling > binding, chelation and storage;amino acid metabolism > synthesis (2):
CHLRE_06g250200v5, CHLRE_10g466750v5

Parent bin: metal handling
Child terms with annotated genes: "metal handling > binding, chelation and storage;amino acid metabolism > synthesis (2)
